16S rRNA modification in Methylophaga nitratireducenticrescens JAM1

Genome GCF_000260985.4 (Gammaproteobacteria); 11 of 16 orthologous groups present.

- RsmA, 16S rRNA A1518 and A1519 N6-dimethyltransferase RsmA/KsgA/DIM1 (COG0030; EC 2.1.1.182): Q7A_RS10795 (WP_014707393.1, 264 aa)
  adenosine(1518)/adenosine(1519) in 16S rRNA + 4 S-adenosyl-L-methionine = N(6)-dimethyladenosine(1518)/N(6)-dimethyladenosine(1519) in 16S rRNA + 4 S-adenosyl-L-homocysteine + 4 H(+)
- RsmB, 16S rRNA C967 or C1407 C5-methylase, RsmB/RsmF family (COG0144; EC 2.1.1.176): Q7A_RS01175 (WP_014705486.1, 435 aa)
  cytidine(967) in 16S rRNA + S-adenosyl-L-methionine = 5-methylcytidine(967) in 16S rRNA + S-adenosyl-L-homocysteine + H(+)
- RsmD, 16S rRNA G966 N2-methylase RsmD (COG0742; EC 2.1.1.171): Q7A_RS03165 (WP_169697857.1, 249 aa), Q7A_RS06195 (WP_238595956.1, 159 aa)
  guanosine(966) in 16S rRNA + S-adenosyl-L-methionine = N(2)-methylguanosine(966) in 16S rRNA + S-adenosyl-L-homocysteine + H(+)
- RsmE, 16S rRNA U1498 N3-methylase RsmE (COG1385; EC 2.1.1.193): Q7A_RS14630 (WP_014707616.1, 242 aa)
  uridine(1498) in 16S rRNA + S-adenosyl-L-methionine = N(3)-methyluridine(1498) in 16S rRNA + S-adenosyl-L-homocysteine + H(+)
- RsmG, 16S rRNA G527 N7-methylase RsmG (COG0357; EC 2.1.1.170): Q7A_RS01075 (WP_014705465.1, 208 aa)
  guanosine(527) in 16S rRNA + S-adenosyl-L-methionine = N(7)-methylguanosine(527) in 16S rRNA + S-adenosyl-L-homocysteine
- RmsH, 16S rRNA C1402 N4-methylase RsmH (COG0275; EC 2.1.1.199): Q7A_RS04890 (WP_014706225.1, 312 aa)
  cytidine(1402) in 16S rRNA + S-adenosyl-L-methionine = N(4)-methylcytidine(1402) in 16S rRNA + S-adenosyl-L-homocysteine + H(+)
- RsmI, 16S rRNA C1402 (ribose-2'-O) methylase RsmI (COG0313; EC 2.1.1.198): Q7A_RS04845 (WP_014706217.1, 281 aa)
  cytidine(1402) in 16S rRNA + S-adenosyl-L-methionine = 2'-O-methylcytidine(1402) in 16S rRNA + S-adenosyl-L-homocysteine + H(+)
- RimM, 16S rRNA maturation factor RimM (COG0806): Q7A_RS05130 (WP_014706273.1, 173 aa)
- RsuA, 16S rRNA U516 or 23S rRNA U2605 pseudouridylate synthase RsuA (COG1187; EC 5.4.99.19): Q7A_RS02685 (WP_014705793.1, 306 aa), Q7A_RS10075 (WP_014707252.1, 232 aa)
  uridine(516) in 16S rRNA = pseudouridine(516) in 16S rRNA
- YbeY, 16S rRNA maturation RNase YbeY (COG0319): Q7A_RS00355 (WP_014705313.1, 154 aa)
- RlmE, 16S rRNA U1369 methylase RlmE/FtsJ (COG0293): Q7A_RS12825 (WP_014708036.1, 205 aa)
Not found in this genome: RsmC (COG2813), IMP4 (COG2136), Nop10 (COG2260), Tsr3 (COG2042), GAR1 (COG3277)
